# Riboflavin metabolism - Rana temporaria (common frog)
KEGG pathway rtem00740
Organism: Rana temporaria (common frog) (Eukaryotes > Animals > Amphibians > Anura)
Projected from a reference pathway through KEGG orthologs, so not all of it need apply to this organism.
Class: Metabolism > Metabolism of cofactors and vitamins

[Reactions]
* Riboflavin => FMN. ATP + Riboflavin <=> ADP + FMN (R00549, EC 2.7.1.26). Catalysed by riboflavin kinase: RFK (120943020).
* FMN => FAD. ATP + FMN <=> Diphosphate + FAD (R00161, EC 2.7.7.2). Catalysed by FAD synthetase: FLAD1 (120923005).
* FMN => Riboflavin. FMN + H2O <=> Riboflavin + Orthophosphate (R00548, EC 3.1.3.2). Catalysed by tartrate-resistant acid phosphatase type 5: ACP5 (120933339); low molecular weight phosphotyrosine protein phosphatase: ACP1 (120936391); lysosomal acid phosphatase: ACP2 (120917139).
* Riboflavin => Reduced riboflavin. Reduced riboflavin + NADP+ <=> Riboflavin + NADPH + H+ (R05707, EC 1.5.1.30). Catalysed by biliverdin reductase / flavin reductase: BLVRB (120913299).
* FAD => FMN. FAD + H2O <=> AMP + FMN (R00160, EC 3.6.1.9). Catalysed by ectonucleotide pyrophosphatase/phosphodiesterase family member 1/3: ENPP3 (120937319), ENPP1 (120937321).
* FAD => FADH2. FAD + NADPH + H+ <=> FADH2 + NADP+ (R09520, EC 1.5.1.30). Catalysed by biliverdin reductase / flavin reductase: BLVRB.
